L-ascorbate biosynthesis in Sphaerisporangium album

Class: Cofactor biosynthesis. Proteins placed by automatic annotation (unreviewed entries).

Other members. Genes: DQ384_14910 (A0A367FLJ5)
